Organism: Oryza brachyantha
Source: MapMan bin assignment (PLAZA 5.0)

Ribosomal arginine N-methyltransferase (1):
LOC102707982

MapMan bin: Protein biosynthesis > ribosome biogenesis > ribosome assembly
Identifier: 17.1.4
Parent bin: Protein biosynthesis > ribosome biogenesis
Child terms with annotated genes: Protein biosynthesis > ribosome biogenesis > ribosome assembly > ribosomal protein arginine N-methyltransferase (PRMT3) (1)
